iPN730 (YeastsModels): Pyrimidine metabolism
Organism: Lachancea kluyveri
39 reactions and 26 genes.
The model file names no subsystems; reactions are grouped by the subsystem or pathway that their identifiers have in BiGG, VMH, KEGG or MetaCyc, so a group may be only a fragment of its pathway.

- H plus + NADPH + Oxidized thioredoxin → NADP + Reduced thioredoxin in the mitochondria. thioredoxin reductase NADPH (EC 1.6.4.5, 1.8.1.9), encoded by PCCGCIGL_00057.
- ATP + UMP ⇌ ADP + UDP in the nucleus. UMP kinase nuclear (EC 2.7.4.14, 2.7.4.22, 2.7.4.4), encoded by PCCGCIGL_06685.
- CMP + H2O → Cytidine + Phosphate in the cytosol. 5 nucleotidase CMP (EC 3.1.3.5, 3.1.3.91), encoded by PCCGCIGL_04556.
- Cytidine + GTP → CMP + GDP + H plus in the cytosol. cytidine kinase GTP (EC 2.7.1.-, 2.7.1.48), encoded by PCCGCIGL_00126.
- H plus + NADPH + Oxidized thioredoxin → NADP + Reduced thioredoxin in the cytosol. thioredoxin reductase NADPH (EC 1.6.4.5, 1.8.1.9), encoded by PCCGCIGL_06388 or PCCGCIGL_05606.
- Reduced thioredoxin + UDP → dUDP + H2O + Oxidized thioredoxin in the cytosol. ribonucleoside diphosphate reductase UDP (EC 1.17.4.1), encoded by PCCGCIGL_06388 or PCCGCIGL_06298 or PCCGCIGL_04992.
- ATP + dUMP ⇌ ADP + dUDP in the cytosol. uridylate kinase dUMP (EC 2.7.4.4, 2.7.4.9), encoded by PCCGCIGL_06685.
- ATP + dUDP ⇌ ADP + dUTP in the cytosol. nucleoside diphosphate kinase ATPdUDP (EC 2.7.4.6), encoded by PCCGCIGL_01456.
- dUTP + H2O → dUMP + H plus + PPi in the cytosol. dUTP diphosphatase (EC 3.6.1.19, 3.6.1.23), encoded by PCCGCIGL_04864.
- dUMP + 5 10 Methylenetetrahydrofolate → Dihydrofolate + dTMP in the cytosol. thymidylate synthase (EC 2.1.1.45), encoded by PCCGCIGL_05523.
- ATP + dTMP ⇌ ADP + dTDP in the cytosol. dTMP kinase (EC 2.7.4.12, 2.7.4.13, 2.7.4.9), encoded by PCCGCIGL_03291.
- ATP + dTDP ⇌ ADP + TTP in the cytosol. nucleoside diphosphate kinase ATPdTDP (EC 2.7.4.6), encoded by PCCGCIGL_01456.
- H plus + Orotidylic_acid → CO2 + UMP in the cytosol. orotidine 5 phosphate decarboxylase (EC 4.1.1.23), encoded by PCCGCIGL_03200.
- H2O + UMP → Phosphate + Uridine in the cytosol. 5 nucleotidase UMP (EC 3.1.3.5), encoded by PCCGCIGL_04556.
- GTP + Uridine → GDP + H plus + UMP in the cytosol. uridine kinase GTPUridine (EC 2.7.1.48), encoded by PCCGCIGL_00126.
- L_Aspartate + Carbamoylphosphate ⇌ N Carbamoyl L aspartate + H plus + Phosphate in the cytosol. aspartate carbamoyltransferase (EC 2.1.3.2), encoded by PCCGCIGL_02012.
- S_Dihydroorotate + H2O ⇌ N Carbamoyl L aspartate + H plus in the cytosol. dihydroorotase (EC 3.5.2.3), encoded by PCCGCIGL_02012 or PCCGCIGL_06500.
- ATP + UMP ⇌ ADP + UDP in the cytosol. UMP kinase (EC 2.7.4.14, 2.7.4.22, 2.7.4.4), encoded by PCCGCIGL_06685.
- ATP + Uridine → ADP + H plus + UMP in the cytosol. uridine kinase ATPUridine (EC 2.7.1.48), encoded by PCCGCIGL_00126.
- CTP + Reduced thioredoxin → dCTP + H2O + Oxidized thioredoxin in the cytosol. ribonucleoside triphosphate reductase CTP (EC 1.17.4.2), encoded by PCCGCIGL_06388.
- ATP + dCDP ⇌ ADP + dCTP in the cytosol. nucleoside diphosphate kinase ATPdCDP (EC 2.7.4.6), encoded by PCCGCIGL_01456.
- Reduced thioredoxin + UTP → dUTP + H2O + Oxidized thioredoxin in the cytosol. ribonucleoside triphosphate reductase UTP (EC 1.17.4.2), encoded by PCCGCIGL_06388.
- CDP + Reduced thioredoxin → dCDP + H2O + Oxidized thioredoxin in the cytosol. ribonucleoside diphosphate reductase CDP (EC 1.17.4.1), encoded by PCCGCIGL_06388 or PCCGCIGL_06298 or PCCGCIGL_04992.
- ATP + CDP ⇌ ADP + CTP in the cytosol. nucleoside diphosphate kinase ATPCDP (EC 2.7.4.6), encoded by PCCGCIGL_01456.
- Orotidylic_acid + PPi ⇌ Orotate + PRPP in the cytosol. orotate phosphoribosyltransferase (EC 2.4.2.10), encoded by PCCGCIGL_02627.
- S_Dihydroorotate + Fumarate ⇌ Orotate + Succinate in the cytosol. Fumarate dependent DHORD (EC 1.3.98.1), encoded by PCCGCIGL_03467.
- PRPP + Uracil → PPi + UMP in the cytosol. uracil phosphoribosyltransferase (EC 2.4.2.9), encoded by PCCGCIGL_04230.
- Deoxyuridine + Phosphate ⇌ deoxyribose 1 phosphate + Uracil in the cytosol. deoxyuridine phosphorylase (EC 2.4.2.1, 2.4.2.23, 2.4.2.3), encoded by PCCGCIGL_05113.
- Phosphate + Thymidine ⇌ deoxyribose 1 phosphate + Thymine in the cytosol. thymidine phosphorylase (EC 2.4.2.2, 2.4.2.4), encoded by PCCGCIGL_05113.
- alpha-D-Ribose 5-phosphate + Uracil ⇌ H2O + Pseudouridine 5 phosphate in the cytosol. yUMP synthetase (EC 4.2.1.70), encoded by PCCGCIGL_02402 or PCCGCIGL_00252 or PCCGCIGL_00907.
- 2 ATP + L_Glutamine + H2O + H2CO3 → 2 ADP + Carbamoylphosphate + L_Glutamate + 2 H plus + Phosphate in the cytosol. carbamoyl phosphate synthase glutamine hydrolysing (EC 6.3.5.5), encoded by PCCGCIGL_01072 or PCCGCIGL_05332 or PCCGCIGL_02012.
- ATP + UDP ⇌ ADP + UTP in the cytosol. nucleoside diphosphate kinase ATPUDP (EC 2.7.4.6), encoded by PCCGCIGL_01456.
- NH4 plus + ATP + UTP → ADP + CTP + 2 H plus + Phosphate in the cytosol. CTP synthase (NH3) (EC 6.3.4.2), encoded by PCCGCIGL_05324.
- ATP + L_Glutamine + H2O + UTP → ADP + CTP + L_Glutamate + 2 H plus + Phosphate in the cytosol. CTP synthase glutamine (EC 6.3.4.2), encoded by PCCGCIGL_05324.
- Reduced thioredoxin + UDP → dUDP + H2O + Oxidized thioredoxin in the nucleus. ribonucleoside diphosphate reductase UDP nuclear (EC 1.17.4.1), encoded by PCCGCIGL_06388 or PCCGCIGL_04992.
- ATP + dUMP ⇌ ADP + dUDP in the nucleus. uridylate kinase dUMP nuclear (EC 2.7.4.4, 2.7.4.9), encoded by PCCGCIGL_06685.
- S_Dihydroorotate + O2 → H2O2 + Orotate in the cytosol. dihydoorotic acid dehydrogenase irreversible (EC 1.3.3.1, 1.3.98.1), encoded by PCCGCIGL_03467. Closed in the default model.
- H2O + UDP → H plus + Phosphate + UMP in the cytosol. nucleoside diphosphatase UDP (EC 3.6.1.5, 3.6.1.6), encoded by PCCGCIGL_04744.
- CDP + Reduced thioredoxin → dCDP + H2O + Oxidized thioredoxin in the nucleus. ribonucleoside diphosphate reductase CDP nuclear (EC 1.17.4.1), encoded by PCCGCIGL_06388 or PCCGCIGL_04992.